Pyrimidine salvage in Pleurocapsa PCC 7327

Genome GCF_000317025.1 (Cyanobacteriota); 8 of 11 orthologous groups present.

- Cdd, Cytidine deaminase (COG0295; EC 3.5.4.5): PLE7327_RS18850 (WP_015145368.1, 137 aa)
- SsnA, Cytosine deaminase (COG0402; EC 3.5.4.1): PLE7327_RS04655 (WP_015142710.1, 434 aa)
- Upp, Uracil phosphoribosyltransferase (COG0035; EC 2.4.2.9): PLE7327_RS12215 (WP_015144137.1, 216 aa)
- PyrR, Uracil phosphoribosyltransferase (COG2065; EC 2.4.2.9): PLE7327_RS15440 (WP_015144741.1, 177 aa)
- Udk, Uridine kinase (COG0572; EC 2.7.1.48): PLE7327_RS19805 (WP_015145549.1, 337 aa)
- NrdB, Ribonucleotide reductase beta subunit (COG0208; EC 1.17.4.1): PLE7327_RS20385 (WP_041392432.1, 352 aa)
- NrdA, Ribonucleotide reductase alpha subunit (COG0209; EC 1.17.4.1): PLE7327_RS20380 (WP_015145660.1, 771 aa)
- Udp, Uridine phosphorylase (COG2820; EC 2.4.2.3): PLE7327_RS00350 (WP_015141867.1, 259 aa)
Not found in this genome: DeoA (COG0213), Tdk (COG1435), URH1 (COG1957)
